Merdicola_faecigallinarum_corn_gapFilled_adapted (ParkinsonLab/Chicken_microbiome): anteiso-branched-chain fatty acid biosynthesis
Organism: Candidatus Merdicola faecigallinarum
53 reactions and 7 genes.

reaction | equation | compartment | EC | gene rule | PMID
Dodecanoyl-[acyl-carrier protein]:malonyl-CoA C-acyltransferase(decarboxylating, oxoacyl- and enoyl-reducing) | H+ + NADH + (2E)-Dodecenoyl-[acp] -> NAD + Dodecanoyl-ACP | cytosol | 1.3.1.9 | k141_206_7542_5905 or k141_244_18416_17664 or k141_244_8939_8175 | -
dodecanoyl-[acyl-carrier-protein]:malonyl-[acyl-carrier-protein] C-acyltransferase (decarboxylating) | H+ + Dodecanoyl-ACP + Malonyl-acyl-carrierprotein- -> CO2 + 3-oxotetradecanoyl-acp + ACP | cytosol | 2.3.1.179, 2.3.1.41 | k141_206_7542_5905 or k141_244_18416_17664 or k141_244_17632_16409 or k141_244_20304_19378 | -
Dodecanoyl-[acyl-carrier-protein] hydrolase | H2O + Dodecanoyl-ACP -> H+ + ACP + ddca | cytosol | 3.1.2.21 | k141_238_10986_13187 | -
(3R)-3-Hydroxybutanoyl-[acyl-carrier-protein] hydro-lyase | (R)-3-Hydroxybutanoyl-[acyl-carrier protein] -> H2O + But-2-enoyl-[acyl-carrier protein] | cytosol | 4.2.1.59, 4.2.1.58, 4.2.1.60, 4.2.1.61 | - | -
Butyryl-[acyl-carrier protein]:malonyl-CoA C-acyltransferase(decarboxylating, oxoacyl- and enoyl-reducing) | H+ + NADH + But-2-enoyl-[acyl-carrier protein] -> NAD + Butyryl-ACP | cytosol | 1.3.1.9 | k141_206_7542_5905 or k141_244_18416_17664 or k141_244_8939_8175 | -
butyryl-[acyl-carrier protein]:malonyl-[acyl-carrier-protein] C-acyltransferase (decarboxylating) | H+ + Butyryl-ACP + Malonyl-acyl-carrierprotein- -> CO2 + 3-Oxohexanoyl-[acp] + ACP | cytosol | 2.3.1.179, 2.3.1.41 | k141_206_7542_5905 or k141_244_18416_17664 or k141_244_17632_16409 or k141_244_20304_19378 | -
Butyryl-[acyl-carrier protein]:malonyl-CoA C-acyltransferase(decarboxylating, oxoacyl- and enoyl-reducing and thioester-hydrolysing) | H+ + NADPH + But-2-enoyl-[acyl-carrier protein] -> NADP + Butyryl-ACP | cytosol | 1.3.1.39, 1.3.1.10 | k141_244_8936_8187 | -
3-hydroxyacyl-[acyl-carrier-protein] dehydratase (n-C4:0) | (R)-3-Hydroxyacyl-[acyl-carrier protein] <-> H2O + But-2-enoyl-[acyl-carrier protein] | cytosol | 4.2.1.59, 4.2.1.58, 4.2.1.60, 4.2.1.61 | - | -
(3R)-3-Hydroxybutanoyl-[acyl-carrier-protein] hydro-lyase | D-3-Hydroxyhexanoyl-[acp] <-> H2O + (2E)-Hexenoyl-[acp] | cytosol | 2.3.1.85, 2.3.1.86 | k141_206_7542_5905 or k141_244_18416_17664 | -
Hexanoyl-[acyl-carrier protein]:malonyl-CoA C-acyltransferase(decarboxylating, oxoacyl- and enoyl-reducing) | H+ + NADH + (2E)-Hexenoyl-[acp] -> NAD + Hexanoyl-ACP | cytosol | 1.3.1.9 | k141_206_7542_5905 or k141_244_18416_17664 or k141_244_8939_8175 | -
hexanoyl-[acyl-carrier protein]:malonyl-[acyl-carrier-protein] C-acyltransferase (decarboxylating) | H+ + Hexanoyl-ACP + Malonyl-acyl-carrierprotein- -> CO2 + 3-oxooctanoyl-acp + ACP | cytosol | 2.3.1.179, 2.3.1.41 | k141_206_7542_5905 or k141_244_18416_17664 or k141_244_17632_16409 or k141_244_20304_19378 | -
Hexanoyl-[acyl-carrier protein]:oxoacyl- and enoyl-reducing and thioester-hydrolysing) | H+ + NADPH + (2E)-Hexenoyl-[acp] -> NADP + Hexanoyl-ACP | cytosol | 1.3.1.39, 1.3.1.10 | k141_206_7542_5905 or k141_244_18416_17664 or k141_244_8936_8187 | -
(3R)-3-Hydroxypalmitoyl-[acyl-carrier-protein] hydro-lyase | R-3-hydroxypalmitoyl-acyl-carrierprotein- <-> H2O + (2E)-Hexadecenoyl-[acp] | cytosol | 2.3.1.85, 2.3.1.86 | k141_206_7542_5905 or k141_244_18416_17664 | -
Hexadecanoyl-[acyl-carrier protein]:malonyl-CoA C-acyltransferase(decarboxylating, oxoacyl- and enoyl-reducing) | H+ + NADH + (2E)-Hexadecenoyl-[acp] -> NAD + hexadecanoyl-acp | cytosol | 1.3.1.9 | k141_206_7542_5905 or k141_244_18416_17664 or k141_244_8939_8175 | -
Hexadecanoyl-[acyl-carrier protein:malonyl-CoA C-acyltransferase(decarboxylating, oxoacyl- and enoyl-reducing and thioester-hydrolysing) | H+ + NADPH + (2E)-Hexadecenoyl-[acp] -> NADP + hexadecanoyl-acp | cytosol | 1.3.1.39, 1.3.1.10 | k141_206_7542_5905 or k141_244_18416_17664 or k141_244_8936_8187 | -
trans hexadecenoyl-[acp] reductase | H+ + NADH + (2E)-Hexadecenoyl-[acp] -> NAD + Palmitoyl-ACP | cytosol | 1.3.1.9 | k141_244_8939_8175 | -
trans hexadecenoyl-[acp] reductase (NADPH, B-specific) | H+ + NADPH + (2E)-Hexadecenoyl-[acp] <-> NADP + Palmitoyl-ACP | cytosol | 1.3.1.39, 1.3.1.10 | k141_244_8936_8187 | -
(3R)-3-Hydroxybutanoyl-[acyl-carrier-protein] hydro-lyase | (R)-3-Hydroxydecanoyl-[acyl-carrier protein] <-> H2O + (2E)-Decenoyl-[acp] | cytosol | 2.3.1.85, 2.3.1.86 | k141_206_7542_5905 or k141_244_18416_17664 | -
Decanoyl-[acyl-carrier protein]:malonyl-CoA C-acyltransferase(decarboxylating, oxoacyl- and enoyl-reducing) | H+ + NADH + (2E)-Decenoyl-[acp] -> NAD + Decanoyl-ACP | cytosol | 1.3.1.9 | k141_206_7542_5905 or k141_244_18416_17664 or k141_244_8939_8175 | -
Decanoyl-[acyl-carrier protein]:malonyl-[acyl-carrier-protein] C-acyltransferase (decarboxylating) | H+ + Decanoyl-ACP + Malonyl-acyl-carrierprotein- -> CO2 + 3-oxododecanoyl-acp + ACP | cytosol | 2.3.1.179, 2.3.1.41 | k141_206_7542_5905 or k141_244_18416_17664 or k141_244_17632_16409 or k141_244_20304_19378 | -
fatty-acyl-ACP hydrolase | H2O + Decanoyl-ACP -> H+ + ACP + Decanoate | cytosol | 3.1.2.14 | - | -
Decanoyl-[acyl-carrier protein]:malonyl-CoA C-acyltransferase(decarboxylating, oxoacyl- and enoyl-reducing and thioester-hydrolysing) | H+ + NADPH + (2E)-Decenoyl-[acp] -> NADP + Decanoyl-ACP | cytosol | 1.3.1.39, 1.3.1.10 | k141_206_7542_5905 or k141_244_18416_17664 or k141_244_8936_8187 | -
(3R)-3-Hydroxybutanoyl-[acyl-carrier-protein] hydro-lyase | (R)-3-Hydroxyoctanoyl-[acyl-carrier protein] -> H2O + (2E)-Octenoyl-[acp] | cytosol | 2.3.1.85, 2.3.1.86 | k141_206_7542_5905 or k141_244_18416_17664 | -
Octanoyl-[acyl-carrier protein]:malonyl-CoA C-acyltransferase(decarboxylating, oxoacyl- and enoyl-reducing) | H+ + NADH + (2E)-Octenoyl-[acp] -> NAD + Octanoyl-ACP | cytosol | 1.3.1.9 | k141_206_7542_5905 or k141_244_18416_17664 or k141_244_8939_8175 | -
Octanoyl-[acyl-carrier protein]:malonyl-[acyl-carrier-protein] C-acyltransferase (decarboxylating) | H+ + Octanoyl-ACP + Malonyl-acyl-carrierprotein- -> CO2 + 3-oxodecanoyl-acp + ACP | cytosol | 2.3.1.179, 2.3.1.41 | k141_206_7542_5905 or k141_244_18416_17664 or k141_244_17632_16409 or k141_244_20304_19378 | -
fatty-acyl-ACP hydrolase | H2O + Octanoyl-ACP -> H+ + ACP + octanoate | cytosol | 3.1.2.14 | - | -
Octanoyl-[acyl-carrier protein]:malonyl-CoA C-acyltransferase(decarboxylating, oxoacyl- and enoyl-reducing and thioester-hydrolysing) | H+ + NADPH + (2E)-Octenoyl-[acp] -> NADP + Octanoyl-ACP | cytosol | 1.3.1.39, 1.3.1.10 | k141_206_7542_5905 or k141_244_18416_17664 or k141_244_8936_8187 | -
(3R)-3-Hydroxypalmitoyl-[acyl-carrier-protein] hydro-lyase | HMA <-> H2O + (2E)-Tetradecenoyl-[acp] | cytosol | 2.3.1.85, 2.3.1.86 | k141_206_7542_5905 or k141_244_18416_17664 | -
Tetradecanoyl-[acyl-carrier protein]:malonyl-CoA C-acyltransferase(decarboxylating, oxoacyl- and enoyl-reducing) | H+ + NADH + (2E)-Tetradecenoyl-[acp] -> NAD + Myristoyl-ACP | cytosol | 1.3.1.9 | k141_206_7542_5905 or k141_244_18416_17664 or k141_244_8939_8175 | -
Tetradecanoyl-[acyl-carrier protein]:malonyl-[acyl-carrier-protein] C-acyltransferase (decarboxylating) | H+ + Myristoyl-ACP + Malonyl-acyl-carrierprotein- -> CO2 + 3-oxohexadecanoyl-acp + ACP | cytosol | 2.3.1.179, 2.3.1.41 | k141_206_7542_5905 or k141_244_18416_17664 or k141_244_17632_16409 or k141_244_20304_19378 | -
fatty-acyl-ACP hydrolase | H2O + Myristoyl-ACP -> H+ + ACP + Myristic acid | cytosol | 3.1.2.14 | - | -
Tetradecanoyl-[acyl-carrier protein]:malonyl-CoA C-acyltransferase(decarboxylating, oxoacyl- and enoyl-reducing and thioester-hydrolysing) | H+ + NADPH + (2E)-Tetradecenoyl-[acp] -> NADP + Myristoyl-ACP | cytosol | 1.3.1.39, 1.3.1.10 | k141_206_7542_5905 or k141_244_18416_17664 or k141_244_8936_8187 | -
Acyl-[acyl-carrier-protein]:malonyl-[acyl-carrier-protein] C-acyltransferase (decarboxylating) | H+ + Malonyl-acyl-carrierprotein- + Acetyl-ACP -> CO2 + Acetoacetyl-ACP + ACP | cytosol | 2.3.1.179, 2.3.1.41 | k141_206_7542_5905 or k141_244_18416_17664 or k141_244_17632_16409 or k141_244_20304_19378 | -
Dodecanoyl-[acyl-carrier protein]: malonyl-CoA C-acyltransferase(decarboxylating, oxoacyl- and enoyl-reducing and thioester-hydrolysing) | H+ + NADPH + (2E)-Dodecenoyl-[acp] -> NADP + Dodecanoyl-ACP | cytosol | 1.3.1.39, 1.3.1.10 | k141_206_7542_5905 or k141_244_18416_17664 or k141_244_8936_8187 | -
acyl-[acyl-carrier-protein]:NAD+ oxidoreductase | H+ + NADH + trans-2,3-Dehydroacyl-[acyl-carrier protein] -> NAD + Acyl-[acyl-carrier protein] | cytosol | 1.3.1.9 | k141_244_8939_8175 | -
Acyl-[acyl-carrier protein]:NADP+ oxidoreductase (A-specific) | H+ + NADPH + trans-2,3-Dehydroacyl-[acyl-carrier protein] -> NADP + Acyl-[acyl-carrier protein] | cytosol | 1.3.1.39, 1.3.1.10 | k141_244_8936_8187 | -
(3R)-3-Hydroxypalmitoyl-[acyl-carrier protein] hydro-lyase | R-3-hydroxypalmitoyl-acyl-carrierprotein- <-> H2O + 2-Hexadecenoyl-[acyl-carrier protein] | cytosol | 4.2.1.59, 4.2.1.58, 4.2.1.60, 4.2.1.61 | - | -
rxn07579 | H+ + NADH + (2E)-Octadecenoyl-[acp] -> NAD + Stearoyl-[acyl-carrier protein] | cytosol | 1.3.1.9 | k141_244_8939_8175 | -
RXN-9548 | H2O + Stearoyl-[acyl-carrier protein] -> H+ + ACP + ocdca | cytosol | 3.1.2.14 | - | -
3-hydroxyacyl-[acyl-carrier-protein] dehydratase (n-C12:1) | (R)-3-hydroxy-cis-dodec-5-enoyl-[acyl-carrier protein] -> H2O + trans-3-cis-5-dodecenoyl-[acyl-carrier protein] | cytosol | 4.2.1.59, 4.2.1.58, 4.2.1.60, 4.2.1.61 | - | -
enoyl-[acyl-carrier-protein] reductase (NADH) (n-C12:1) | H+ + NADH + trans-3-cis-5-dodecenoyl-[acyl-carrier protein] <-> NAD + cis-dodec-5-enoyl-[acyl-carrier protein] | cytosol | 1.3.1.9 | k141_244_8939_8175 | -
enoyl-[acyl-carrier-protein] reductase (NADPH) (n-C12:1) | H+ + NADPH + trans-3-cis-5-dodecenoyl-[acyl-carrier protein] <-> NADP + cis-dodec-5-enoyl-[acyl-carrier protein] | cytosol | 1.3.1.39, 1.3.1.10 | k141_244_8936_8187 | -
3-hydroxyacyl-[acyl-carrier-protein] dehydratase (n-C14:1) | (R)-3-hydroxy-cis-myristol-7-eoyl-[acyl-carrier protein] -> H2O + trans-3-cis-7-myristoleoyl-[acyl-carrier protein] | cytosol | 4.2.1.59, 4.2.1.58, 4.2.1.60, 4.2.1.61 | - | -
enoyl-[acyl-carrier-protein] reductase (NADH) (n-C14:1) | H+ + NADH + trans-3-cis-7-myristoleoyl-[acyl-carrier protein] <-> NAD + Tetradecenoyl-ACP | cytosol | 1.3.1.9 | k141_244_8939_8175 | -
enoyl-[acyl-carrier-protein] reductase (NADPH) (n-C14:1) | H+ + NADPH + trans-3-cis-7-myristoleoyl-[acyl-carrier protein] <-> NADP + Tetradecenoyl-ACP | cytosol | 1.3.1.39, 1.3.1.10 | k141_244_8936_8187 | -
3-hydroxyacyl-[acyl-carrier-protein] dehydratase (n-C16:1) | (R)-3-hydroxy-cis-palm-9-eoyl-[acyl-carrier protein] -> H2O + trans-3-cis-9-palmitoleoyl-[acyl-carrier protein] | cytosol | 4.2.1.59, 4.2.1.58, 4.2.1.60, 4.2.1.61 | - | -
enoyl-[acyl-carrier-protein] reductase (NADH) (n-C16:1) | H+ + NADH + trans-3-cis-9-palmitoleoyl-[acyl-carrier protein] <-> NAD + Hexadecenoyl-ACP | cytosol | 1.3.1.9 | k141_244_8939_8175 | -
enoyl-[acyl-carrier-protein] reductase (NADPH) (n-C16:1) | H+ + NADPH + trans-3-cis-9-palmitoleoyl-[acyl-carrier protein] <-> NADP + Hexadecenoyl-ACP | cytosol | 1.3.1.39, 1.3.1.10 | k141_244_8936_8187 | -
3-hydroxyacyl-[acyl-carrier-protein] dehydratase (n-C18:0) | R-3-Hydroxyoctadecanoyl-acyl-carrierprotein- -> H2O + trans-octadec-2-enoyl-[acyl-carrier protein] | cytosol | 4.2.1.59, 4.2.1.58, 4.2.1.60, 4.2.1.61 | - | -
3-hydroxyacyl-[acyl-carrier-protein] dehydratase (n-C18:1) | (R)-3-hydroxy-cis-vacc-11-enoyl-[acyl-carrier protein] -> H2O + trans-3-cis-11-vacceoyl-[acyl-carrier protein] | cytosol | 4.2.1.59, 4.2.1.58, 4.2.1.60, 4.2.1.61 | - | -
enoyl-[acyl-carrier-protein] reductase (NADH) (n-C18:1) | H+ + NADH + trans-3-cis-11-vacceoyl-[acyl-carrier protein] <-> NAD + Octadecenoyl-ACP | cytosol | 1.3.1.9 | k141_244_8939_8175 | -
enoyl-[acyl-carrier-protein] reductase (NADPH) (n-C18:1) | H+ + NADPH + trans-3-cis-11-vacceoyl-[acyl-carrier protein] <-> NADP + Octadecenoyl-ACP | cytosol | 1.3.1.39, 1.3.1.10 | k141_244_8936_8187 | -
fatty-acyl-ACP hydrolase | H2O + Octadecanoyl-ACP -> H+ + ACP + ocdca | cytosol | 3.1.2.14 | - | -